A KEGG organism pathway
Organism: Streptomyces aureoverticillatus (Prokaryotes > Bacteria > Actinomycetota > Streptomyces)
The steps and any description are KEGG's general ones. This genome's genes are matched to them by orthology.

Genes:
  G3H79_05420: laminin G [K01186; EC 3.2.1.18]
  G3H79_25350: exo-alpha-sialidase [K01186; EC 3.2.1.18]
  G3H79_26715: exo-alpha-sialidase [K01186; EC 3.2.1.18]
  G3H79_05125: hypothetical protein [K01197; EC 3.2.1.35]
  G3H79_03525: alpha-L-fucosidase [K01206; EC 3.2.1.51]
  G3H79_03535: alpha-L-fucosidase [K01206; EC 3.2.1.51]
  G3H79_06550: alpha-L-fucosidase [K01206; EC 3.2.1.51]
  G3H79_13575: family 20 glycosylhydrolase [K12373; EC 3.2.1.52]
  G3H79_23025: beta-N-acetylhexosaminidase [K12373; EC 3.2.1.52]
  G3H79_24105: family 20 glycosylhydrolase [K12373; EC 3.2.1.52]
  G3H79_27090: family 20 glycosylhydrolase [K12373; EC 3.2.1.52]
  G3H79_16840: formylglycine-generating enzyme family protein [K13444; EC 1.8.3.7]

Name of this pathway: Lysosome - Streptomyces aureoverticillatus
KEGG pathway saov04142
Class: Cellular Processes > Transport and catabolism

Lysosomes are membrane-delimited organelles in animal cells serving as the cell's main digestive compartment to which all sorts of macromolecules are delivered for degradation. They contain more than 40 hydrolases in an acidic environment (pH of about 5). After synthesis in the ER, lysosomal enzymes are decorated with mannose-6-phosphate residues, which are recognized by mannose-6-phosphate receptors in the trans-Golgi network. They are packaged into clathrin-coated vesicles and are transported to late endosomes. Substances for digestion are acquired by the lysosomes via a series of processes including endocytosis, phagocytosis, and autophagy.
